D-ribose degradation in Acholeplasma laidlawii PG-8A

Class: Carbohydrate metabolism. Proteins placed by automatic annotation (unreviewed entries).

Sub-pathway: D-ribose 5-phosphate from beta-D-ribopyranose
Step 2 of 2: ribokinase (EC 2.7.1.15). Genes: rbsK (ACL_1374, A9NE05)
  D-ribose + ATP = D-ribose 5-phosphate + ADP + H(+) [RHEA:13697]
